Folate biosynthesis in Clostridium saccharolyticum WM1

Genome GCF_000144625.1 (Clostridia); 3 of 9 orthologous groups present.

- NIF3, GTP cyclohydrolase II (COG0327; EC 3.5.4.16): CLOSA_RS11050 (WP_013272853.1, 270 aa)
  GTP + H2O = 7,8-dihydroneopterin 3'-triphosphate + formate + H(+)
- FolC, Folylpolyglutamate synthase/Dihydrofolate synthase (COG0285; EC 6.3.2.12;EC 6.3.2.17): CLOSA_RS05840 (WP_013271849.1, 423 aa), CLOSA_RS07895 (WP_013272244.1, 441 aa)
  7,8-dihydropteroate + L-glutamate + ATP = 7,8-dihydrofolate + ADP + phosphate + H(+); (6S)-5,6,7,8-tetrahydrofolyl-(gamma-L-Glu)(n) + L-glutamate + ATP = (6S)-5,6,7,8-tetrahydrofolyl-(gamma-L-Glu)(n+1) + ADP + phosphate + H(+)
- FolA, Dihydrofolate reductase (COG0262; EC 1.5.1.3): CLOSA_RS12350 (WP_242647807.1, 173 aa), CLOSA_RS14715 (WP_013273555.1, 163 aa), CLOSA_RS19795 (WP_013274511.1, 172 aa)
  (6S)-5,6,7,8-tetrahydrofolate + NADP(+) = 7,8-dihydrofolate + NADPH + H(+)
Not found in this genome: FolE (COG0302), FolE2 (COG1469), PhoA (COG1785), FolB (COG1539), FolK (COG0801), FolP (COG0294)
